Phospholipid biosynthesis in Paramuribaculum intestinale DSM 100764

Genome GCF_030759015.1 (Bacteroidota); 7 of 8 orthologous groups present.

- PlsC, 1-acyl-sn-glycerol-3-phosphate acyltransferase (COG0204; EC 2.3.1.51): NF347_RS00280 (WP_107036755.1, 243 aa), NF347_RS05365 (WP_107034721.1, 185 aa)
  a 1-acyl-sn-glycero-3-phosphate + an acyl-CoA = a 1,2-diacyl-sn-glycero-3-phosphate + CoA
- CdsA, CDP-diglyceride synthetase (COG0575; EC 2.7.7.41): NF347_RS03530 (WP_107035759.1, 286 aa)
  a 1,2-diacyl-sn-glycero-3-phosphate + CTP + H(+) = a CDP-1,2-diacyl-sn-glycerol + diphosphate
- Cls, Phosphatidylserine/phosphatidylglycerophosphate/cardiolipin synthase (COG1502; EC 2.7.8.8): NF347_RS00785 (WP_107035524.1, 176 aa), NF347_RS07695 (WP_107036045.1, 485 aa)
  a CDP-1,2-diacyl-sn-glycerol + L-serine = a 1,2-diacyl-sn-glycero-3-phospho-L-serine + CMP + H(+)
- Psd, Phosphatidylserine decarboxylase (COG0688; EC 4.1.1.65): NF347_RS01280 (WP_107035134.1, 229 aa)
  a 1,2-diacyl-sn-glycero-3-phospho-L-serine + H(+) = a 1,2-diacyl-sn-glycero-3-phosphoethanolamine + CO2
- PgsA, Phosphatidylglycerophosphate synthase (COG0558; EC 2.7.8.5): NF347_RS12325 (WP_107035417.1, 316 aa), NF347_RS12340 (WP_107035420.1, 234 aa)
  a CDP-1,2-diacyl-sn-glycerol + sn-glycerol 3-phosphate = a 1,2-diacyl-sn-glycero-3-phospho-(1'-sn-glycero-3'-phosphate) + CMP + H(+)
- PgpA, Phosphatidylglycerophosphatase A (COG1267; EC 3.1.3.27): NF347_RS12350 (WP_107035422.1, 171 aa)
  a 1,2-diacyl-sn-glycero-3-phospho-(1'-sn-glycero-3'-phosphate) + H2O = a 1,2-diacyl-sn-glycero-3-phospho-(1'-sn-glycerol) + phosphate
- PgpB, Membrane-associated phospholipid phosphatase (COG0671; EC 3.1.3.27): NF347_RS03745 (WP_237612997.1, 208 aa)
  a 1,2-diacyl-sn-glycero-3-phospho-(1'-sn-glycero-3'-phosphate) + H2O = a 1,2-diacyl-sn-glycero-3-phospho-(1'-sn-glycerol) + phosphate
Not found in this genome: PlsB (COG2937)
